# Glyoxylate and dicarboxylate metabolism - Kordia sp. SMS9
KEGG pathway kos00630
Organism: Kordia sp. SMS9 (Prokaryotes > Bacteria > Bacteroidota > Kordia)
Genes are placed on KEGG's reference pathway by orthology. The organism may not use every step.
Class: Metabolism > Carbohydrate metabolism

## Glyoxylate cycle (module M00012, complete in this genome)
Step 1: Acetyl-CoA + Oxaloacetate <=> Citrate. Citrate + CoA <=> Acetyl-CoA + H2O + Oxaloacetate (R00351, EC 2.3.3.1). Catalysed by citrate synthase: gltA2 (KORDIASMS9_00038).
Step 2: Citrate <=> cis-Aconitate. Citrate <=> cis-Aconitate + H2O (R01325, EC 4.2.1.3). Catalysed by aconitate hydratase A / 2-methylisocitrate dehydratase: acn (KORDIASMS9_03811).
Step 3: cis-Aconitate <=> Isocitrate. Isocitrate <=> cis-Aconitate + H2O (R01900, EC 4.2.1.3). Catalysed by aconitate hydratase A / 2-methylisocitrate dehydratase: acn.
Step 4: Isocitrate => Glyoxylate. Isocitrate <=> Succinate + Glyoxylate (R00479, EC 4.1.3.1). Catalysed by isocitrate/methylisocitrate lyase: icl (KORDIASMS9_04376).
Step 5: Acetyl-CoA + Glyoxylate <=> (S)-Malate. (S)-Malate + CoA <=> Acetyl-CoA + H2O + Glyoxylate (R00472, EC 2.3.3.9). Catalysed by malate synthase: aceB (KORDIASMS9_04377).
Step 6: (S)-Malate <=> Oxaloacetate. (S)-Malate + NAD+ <=> Oxaloacetate + NADH + H+ (R00342, EC 1.1.1.37). Catalysed by malate dehydrogenase: mdh (KORDIASMS9_04583).

## Propanoyl-CoA metabolism, propanoyl-CoA => succinyl-CoA (module M00741, partly present)
Step 1: Propanoyl-CoA => (S)-Methylmalonyl-CoA. Reaction R01859. No gene is listed for this step.
Step 2: (S)-Methylmalonyl-CoA => (R)-Methylmalonyl-CoA. (R)-Methylmalonyl-CoA <=> (S)-Methylmalonyl-CoA (R02765, EC 5.1.99.1). Catalysed by methylmalonyl-CoA/ethylmalonyl-CoA epimerase: KORDIASMS9_01091.
Step 3: (R)-Methylmalonyl-CoA <=> Succinyl-CoA (R00833, EC 5.4.99.2). Catalysed by methylmalonyl-CoA mutase: mutA (KORDIASMS9_02633), mutB (KORDIASMS9_02635).

## Further reactions
* Acetyl-CoA => Acetoacetyl-CoA. 2 Acetyl-CoA <=> CoA + Acetoacetyl-CoA (R00238, EC 2.3.1.9). Catalysed by acetyl-CoA C-acetyltransferase: phbA (KORDIASMS9_04244).
* (2S)-Ethylmalonyl-CoA <=> (2R)-Ethylmalonyl-CoA (R09979, EC 5.1.99.1). Catalysed by methylmalonyl-CoA/ethylmalonyl-CoA epimerase: KORDIASMS9_01091.
* Glycine => L-Serine. 5,10-Methylenetetrahydrofolate + Glycine + H2O <=> Tetrahydrofolate + L-Serine (R00945, EC 2.1.2.1). Catalysed by glycine hydroxymethyltransferase: glyA (KORDIASMS9_03282).
* Glycine => Ammonia. Glycine + Tetrahydrofolate + NAD+ <=> 5,10-Methylenetetrahydrofolate + Ammonia + CO2 + NADH + H+ (R01221, EC 1.4.1.27). Catalysed by glycine cleavage system P protein (glycine dehydrogenase): gcvP (KORDIASMS9_00141); dihydrolipoyl dehydrogenase: KORDIASMS9_03088, lpdC (KORDIASMS9_04341); glycine cleavage system T protein (aminomethyltransferase): gcvT (KORDIASMS9_04260); glycine cleavage system H protein: gcvH (KORDIASMS9_01726).
* L-Glutamate => L-Glutamine. ATP + L-Glutamate + Ammonia <=> ADP + Orthophosphate + L-Glutamine (R00253, EC 6.3.1.2). Catalysed by glutamine synthetase: glnA (KORDIASMS9_04502), glnII (KORDIASMS9_04503).
* Acetate => Acetyl-CoA. ATP + Acetate + CoA <=> AMP + Diphosphate + Acetyl-CoA (R00235, EC 6.2.1.1). Catalysed by acetyl-CoA synthetase: acsA (KORDIASMS9_02074).
* 4-Hydroxy-2-oxoglutarate <=> Pyruvate + Glyoxylate (R00470, EC 4.1.3.42). Catalysed by 2-dehydro-3-deoxyphosphogluconate aldolase / (4S)-4-hydroxy-2-oxoglutarate aldolase: kdgA (KORDIASMS9_00361).

## Modules complete in this genome
* Glyoxylate cycle (M00012)
* Glycine cleavage system (M00621)
